Regulon: evm.TU.supercontig_49.112 targets
Species: Carica papaya
Database: PlantRegMap
Method: promoter scan with the factor's binding motif, no further support

Genes with the motif in their promoter (193):
evm.TU.supercontig_60.54, evm.TU.supercontig_2804.2, evm.TU.supercontig_159.4, evm.TU.supercontig_83.10, evm.TU.supercontig_26.16, evm.TU.supercontig_350.1, evm.TU.supercontig_159.33, gevm.TU.contig_40341.2, evm.TU.supercontig_126.39, evm.TU.supercontig_58.95, evm.TU.supercontig_139.5, evm.TU.supercontig_231.11, evm.TU.supercontig_10.205, evm.TU.supercontig_9.24, evm.TU.supercontig_23.79, evm.TU.supercontig_88.13, evm.TU.supercontig_34.56, evm.TU.supercontig_189.24, evm.TU.supercontig_11.6, evm.TU.supercontig_1.427, evm.TU.supercontig_109.7, evm.TU.supercontig_2794.3, evm.TU.supercontig_134.3, evm.TU.supercontig_37.201, evm.TU.supercontig_165.42,
evm.TU.supercontig_152.67, evm.TU.supercontig_64.75, evm.TU.supercontig_74.21, evm.TU.supercontig_44.82, evm.TU.supercontig_25.210, evm.TU.supercontig_87.41, evm.TU.supercontig_101.34, evm.TU.supercontig_12.225, evm.TU.supercontig_1463.1, evm.TU.supercontig_72.36, evm.TU.contig_42729, evm.TU.supercontig_191.13, evm.TU.supercontig_129.57, evm.TU.supercontig_885.3, evm.TU.supercontig_157.58, evm.TU.supercontig_9.37, evm.TU.supercontig_96.19, evm.TU.supercontig_46.190, evm.TU.supercontig_238.5, evm.TU.supercontig_67.47, evm.TU.supercontig_37.106, evm.TU.supercontig_26.21, evm.TU.supercontig_28.136, evm.TU.supercontig_12.210, evm.TU.supercontig_2.321,
evm.TU.supercontig_22.24, evm.TU.supercontig_91.47, evm.TU.supercontig_48.141, evm.TU.supercontig_1230.1, evm.TU.supercontig_107.50, evm.TU.supercontig_77.26, evm.TU.supercontig_137.31, evm.TU.supercontig_64.22, evm.TU.supercontig_64.115, evm.TU.supercontig_87.37, evm.TU.supercontig_15.145, evm.TU.supercontig_66.79, gevm.TU.contig_30701.1, evm.TU.supercontig_11.127, evm.TU.supercontig_36.19, evm.TU.supercontig_107.77, evm.TU.supercontig_413.4, evm.TU.contig_38999, evm.TU.supercontig_56.57, evm.TU.contig_45860, evm.TU.supercontig_46.175, evm.TU.supercontig_27.18, evm.TU.supercontig_13.221, evm.TU.supercontig_169.2, evm.TU.contig_34181,
evm.TU.supercontig_22.26, evm.TU.supercontig_160.4, evm.TU.supercontig_62.19, evm.TU.supercontig_13.250, evm.TU.supercontig_5.110, evm.TU.supercontig_544.4, gevm.TU.contig_36787.2, evm.TU.supercontig_77.17, evm.TU.supercontig_5.102, evm.TU.supercontig_6.120, evm.TU.supercontig_34.57, gevm.TU.contig_43512.1, evm.TU.supercontig_1356.1, evm.TU.supercontig_62.2, evm.TU.supercontig_129.74, evm.TU.supercontig_128.63, evm.TU.supercontig_64.93, evm.TU.supercontig_49.60, gevm.TU.contig_31787.1, evm.TU.supercontig_18.161, evm.TU.supercontig_51.54, evm.TU.supercontig_44.119, evm.TU.supercontig_27.236, evm.TU.supercontig_16.174, evm.TU.supercontig_49.146,
evm.TU.supercontig_9.226, evm.TU.supercontig_258.5, evm.TU.supercontig_60.59, evm.TU.supercontig_54.85, evm.TU.supercontig_16.3, evm.TU.supercontig_38.67, evm.TU.supercontig_23.1, evm.TU.supercontig_77.109, evm.TU.supercontig_3.464, evm.TU.supercontig_106.39, evm.TU.contig_33015, evm.TU.supercontig_89.59, evm.TU.supercontig_77.65, evm.TU.supercontig_21.139, evm.TU.supercontig_6.290, evm.TU.supercontig_2.432, evm.TU.supercontig_210.7, evm.TU.supercontig_343.3, evm.TU.supercontig_26.233, evm.TU.supercontig_59.91, evm.TU.supercontig_56.55, evm.TU.supercontig_21.103, evm.TU.supercontig_2470.1, evm.TU.supercontig_9.27, evm.TU.supercontig_8.272,
evm.TU.supercontig_176.13, evm.TU.supercontig_188.23, evm.TU.supercontig_220.10, evm.TU.supercontig_62.11, evm.TU.supercontig_66.103, evm.TU.supercontig_62.3, evm.TU.supercontig_126.36, evm.TU.supercontig_213.5, evm.TU.supercontig_21.107, evm.TU.supercontig_37.215, evm.TU.supercontig_190.35, evm.TU.supercontig_200.28, evm.TU.supercontig_23.159, evm.TU.supercontig_1500.3, evm.TU.supercontig_36.189, evm.TU.supercontig_1080.2, evm.TU.supercontig_34.96, evm.TU.supercontig_120.23, evm.TU.supercontig_176.31, evm.TU.supercontig_175.15, evm.TU.supercontig_112.13, evm.TU.supercontig_46.13, evm.TU.supercontig_37.133, evm.TU.supercontig_189.28, evm.TU.supercontig_91.62,
evm.TU.supercontig_93.13, evm.TU.supercontig_1.78, evm.TU.supercontig_4.179, evm.TU.supercontig_111.16, evm.TU.supercontig_62.112, evm.TU.contig_39162, evm.TU.supercontig_6.70, evm.TU.supercontig_44.71, evm.TU.supercontig_26.121, evm.TU.supercontig_9.25, evm.TU.supercontig_31.32, evm.TU.supercontig_3.217, evm.TU.supercontig_17.111, evm.TU.supercontig_46.91, evm.TU.supercontig_74.59, evm.TU.supercontig_165.29, evm.TU.supercontig_67.42, evm.TU.supercontig_20.186, evm.TU.supercontig_9.249, evm.TU.contig_36940, evm.TU.supercontig_165.13, evm.TU.supercontig_41.27, evm.TU.supercontig_33.51, evm.TU.contig_30763, evm.TU.supercontig_657.2,
evm.TU.supercontig_151.26, evm.TU.supercontig_27.237, evm.TU.supercontig_29.9, evm.TU.supercontig_28.147, evm.TU.supercontig_2.291, evm.TU.supercontig_64.49, evm.TU.supercontig_34.208, evm.TU.supercontig_22.53, evm.TU.supercontig_21.99, evm.TU.supercontig_87.20, evm.TU.supercontig_1288.1, evm.TU.supercontig_406.1, evm.TU.supercontig_44.70, gevm.TU.contig_29302.1, evm.TU.supercontig_205.27, evm.TU.supercontig_24.36, evm.TU.supercontig_56.96, evm.TU.supercontig_13.83
